Tetrahydrofolate interconversion in Streptomyces nodosus

Class: One-carbon metabolism. Proteins placed by automatic annotation (unreviewed entries).

Member: glycine hydroxymethyltransferase (EC 2.1.2.1). Genes: glyA (SNOD_20345, A0A0B5DEN0), glyA (SNOD_23165, A0A0B5DQ20), glyA (SNOD_22725, A0A0B5DR27)
  (6R)-5,10-methylene-5,6,7,8-tetrahydrofolate + glycine + H2O = (6S)-5,6,7,8-tetrahydrofolate + L-serine [RHEA:15481]
Member: methylenetetrahydrofolate reductase (NADH) (EC 1.5.1.54); methylenetetrahydrofolate reductase [NAD(P)H] (EC 1.5.1.20). Genes: SNOD_04495 (A0A0B5DH94), SNOD_09820 (A0A0B5DIP2)
  (6S)-5-methyl-5,6,7,8-tetrahydrofolate + NAD(+) = (6R)-5,10-methylene-5,6,7,8-tetrahydrofolate + NADH + H(+) [RHEA:19821]
Member: methylenetetrahydrofolate dehydrogenase (NADP(+)) (EC 1.5.1.5); methenyltetrahydrofolate cyclohydrolase (EC 3.5.4.9). Genes: folD (SNOD_01075, A0A0B5D6V7)
  (6R)-5,10-methylene-5,6,7,8-tetrahydrofolate + NADP(+) = (6R)-5,10-methenyltetrahydrofolate + NADPH [RHEA:22812]
  (6R)-5,10-methenyltetrahydrofolate + H2O = (6R)-10-formyltetrahydrofolate + H(+) [RHEA:23700]
Member: methenyltetrahydrofolate cyclohydrolase (EC 3.5.4.9); methylenetetrahydrofolate dehydrogenase (NADP(+)) (EC 1.5.1.5). Genes: folD (SNOD_20295, A0A0B5DEL8)
  (6R)-5,10-methenyltetrahydrofolate + H2O = (6R)-10-formyltetrahydrofolate + H(+) [RHEA:23700]
  (6R)-5,10-methylene-5,6,7,8-tetrahydrofolate + NADP(+) = (6R)-5,10-methenyltetrahydrofolate + NADPH [RHEA:22812]
Other members. Genes: SNOD_01085 (A0A0B5DEE0)
